Organism: Punica granatum
Source: MapMan bin assignment (PLAZA 5.0)

Genes assigned to this bin (1):
- PGR142G1025

MapMan bin: RNA processing > RNA surveillance > mRNA deadenylation-dependent decay > mRNA deadenylation > CCR4-NOT complex > component NOT3/5
Identifier: 16.4.2.1.2.5
Parent bin: RNA processing > RNA surveillance > mRNA deadenylation-dependent decay > mRNA deadenylation > CCR4-NOT complex
